Pentose and glucuronate interconversions - Emticicia sp. 21SJ11W-3
KEGG pathway emz00040
Organism: Emticicia sp. 21SJ11W-3 (Prokaryotes > Bacteria > Bacteroidota > Emticicia)
The steps and any description are KEGG's general ones. This genome's genes are matched to them by orthology.
Class: Metabolism > Carbohydrate metabolism

Reactions:
- UDP-glucose <=> UDP-glucuronate. UDP-glucose + H2O + 2 NAD+ <=> UDP-glucuronate + 2 NADH + 2 H+ (R00286, EC 1.1.1.22). Catalysed by UDPglucose 6-dehydrogenase: MB380_06315.
- D-Xylulose <=> D-Xylulose 5-phosphate. ATP + D-Xylulose <=> ADP + D-Xylulose 5-phosphate (R01639, EC 2.7.1.17). Catalysed by xylulokinase: MB380_17445.
- D-Glucuronate <=> D-Fructuronate (R01482, EC 5.3.1.12). Catalysed by glucuronate isomerase: uxaC (MB380_06850).
- D-Mannonate <=> 2-Dehydro-3-deoxy-D-gluconate. D-Mannonate <=> 2-Dehydro-3-deoxy-D-gluconate + H2O (R05606, EC 4.2.1.8). Catalysed by mannonate dehydratase: uxuA (MB380_09645), uxuA (MB380_20165).
- D-Galacturonate <=> D-Tagaturonate (R01983, EC 5.3.1.12). Catalysed by glucuronate isomerase: uxaC.
- D-Tagaturonate => D-Altronate. D-Altronate + NAD+ <=> D-Tagaturonate + NADH + H+ (R02555, EC 1.1.1.58). Catalysed by tagaturonate reductase: MB380_20415.
- L-Xylulose <=> L-Lyxose (R01906, EC 5.3.1.-). Catalysed by L-rhamnose isomerase / sugar isomerase: MB380_20850.
- 2-Dehydro-3-deoxy-D-xylonate => 2,5-Dioxopentanoate. 2-Dehydro-3-deoxy-D-xylonate <=> 2,5-Dioxopentanoate + H2O (R09186, EC 4.2.1.141). Catalysed by 2-dehydro-3-deoxy-D-arabinonate dehydratase: MB380_02360, MB380_19605.
- 2,5-Dioxopentanoate => 2-Oxoglutarate. 2,5-Dioxopentanoate + NADP+ + H2O <=> 2-Oxoglutarate + NADPH + H+ (R00264, EC 1.2.1.26). Catalysed by 2,5-dioxopentanoate dehydrogenase: MB380_19600.
- D-Xylose <=> D-Xylulose (R01432, EC 5.3.1.5). Catalysed by xylose isomerase: xylA (MB380_21200).
- Xylitol => D-Xylose. Xylitol + Oxygen <=> D-Xylose + Hydrogen peroxide (R07152, EC 1.1.3.41). Catalysed by alditol oxidase: MB380_06195.
- 5-Dehydro-4-deoxy-D-glucuronate <=> (4S)-4,6-Dihydroxy-2,5-dioxohexanoate (R04383, EC 5.3.1.17). Catalysed by 4-deoxy-L-threo-5-hexosulose-uronate ketol-isomerase: kduI (MB380_06985).
- 4-Deoxy-L-threo-hex-4-enopyranuronate <=> 5-Dehydro-4-deoxy-D-glucuronate (R13196, EC 4.2.99.25). Catalysed by unsaturated pyranuronate lyase: MB380_06875.
- 2-Dehydro-3-deoxy-D-gluconate <=> (4S)-4,6-Dihydroxy-2,5-dioxohexanoate. 2-Dehydro-3-deoxy-D-gluconate + NAD+ <=> (4S)-4,6-Dihydroxy-2,5-dioxohexanoate + NADH + H+ (R01542, EC 1.1.1.127). Catalysed by 2-dehydro-3-deoxy-D-gluconate 5-dehydrogenase: MB380_06990.
- D-Ribulose 5-phosphate <=> D-Xylulose 5-phosphate (R01529, EC 5.1.3.1). Catalysed by ribulose-phosphate 3-epimerase: rpe (MB380_07370).
- D-Ribulose <=> D-Ribulose 5-phosphate. ATP + D-Ribulose <=> ADP + D-Ribulose 5-phosphate (R01526, EC 2.7.1.16). Catalysed by L-ribulokinase: MB380_02305.
- L-Arabinose <=> L-Ribulose (R01761, EC 5.3.1.4). Catalysed by L-arabinose isomerase: araA (MB380_02310).
- L-Ribulose <=> L-Ribulose 5-phosphate. ATP + L-Ribulose <=> ADP + L-Ribulose 5-phosphate (R02439, EC 2.7.1.16). Catalysed by L-ribulokinase: MB380_02305.
- L-Ribulose 5-phosphate <=> D-Xylulose 5-phosphate (R05850, EC 5.1.3.4). Catalysed by L-ribulose-5-phosphate 4-epimerase: MB380_02315.
